Alpha-ribazole biosynthesis in Mycolicibacterium phlei DSM 43239 = CCUG 21000

Class: Nucleoside biosynthesis. Proteins placed by automatic annotation (unreviewed entries).

Sub-pathway: alpha-ribazole from 5,6-dimethylbenzimidazole
Step 1 of 2: nicotinate-nucleotide--dimethylbenzimidazole phosphoribosyltransferase (EC 2.4.2.21). Genes: cobT (MPHL21000_09140, A0A5N5V8T4)
  5,6-dimethylbenzimidazole + nicotinate beta-D-ribonucleotide = alpha-ribazole 5'-phosphate + nicotinate + H(+) [RHEA:11196]
